Peptidoglycan biosynthesis in Candidatus Hamiltonella defensa 5AT (Acyrthosiphon pisum)

Class: Cell wall biogenesis. Proteins placed by automatic annotation (unreviewed entries).

Member: UDP-N-acetylmuramate dehydrogenase (EC 1.3.1.98). Genes: murB (HDEF_1599, C4K6L8)
  UDP-N-acetyl-alpha-D-muramate + NADP(+) = UDP-N-acetyl-3-O-(1-carboxyvinyl)-alpha-D-glucosamine + NADPH + H(+) [RHEA:12248]
Member: glutamate racemase (EC 5.1.1.3). Genes: murI (HDEF_0474, C4K3T5)
  L-glutamate = D-glutamate [RHEA:12813]
Member: UDP-N-acetylmuramoyl-L-alanine--D-glutamate ligase (EC 6.3.2.9). Genes: murD (HDEF_1785, C4K738)
  UDP-N-acetyl-alpha-D-muramoyl-L-alanine + D-glutamate + ATP = UDP-N-acetyl-alpha-D-muramoyl-L-alanyl-D-glutamate + ADP + phosphate + H(+) [RHEA:16429]
Member: UDP-N-acetylmuramoyl-L-alanyl-D-glutamate--2,6-diaminopimelate ligase (EC 6.3.2.13). Genes: murE (HDEF_1788, C4K741)
  UDP-N-acetyl-alpha-D-muramoyl-L-alanyl-D-glutamate + meso-2,6-diaminopimelate + ATP = UDP-N-acetyl-alpha-D-muramoyl-L-alanyl-gamma-D-glutamyl-meso-2,6-diaminopimelate + ADP + phosphate + H(+) [RHEA:23676]
Member: peptidoglycan glycosyltransferase (EC 2.4.99.28). Genes: mrdB (HDEF_0673, C4K4B8), mrcB (HDEF_0862, C4K4T9), ftsW (HDEF_1784, C4K737)
  [GlcNAc-(1->4)-Mur2Ac(oyl-L-Ala-gamma-D-Glu-L-Lys-D-Ala-D-Ala)](n)-di-trans,octa-cis-undecaprenyl diphosphate + beta-D-GlcNAc-(1->4)-Mur2Ac(oyl-L-Ala-gamma-D-Glu-L-Lys-D-Ala-D-Ala)-di-trans,octa-cis-undecaprenyl diphosphate = [GlcNAc-(1->4)-Mur2Ac(oyl-L-Ala-gamma-D-Glu-L-Lys-D-Ala-D-Ala)](n+1)-di-trans,octa-cis-undecaprenyl diphosphate + di-trans,octa-cis-undecaprenyl diphosphate + H(+) [RHEA:23708]
Member: UDP-N-acetylmuramoyl-tripeptide--D-alanyl-D-alanine ligase (EC 6.3.2.10). Genes: murF (HDEF_1787, C4K740)
  D-alanyl-D-alanine + UDP-N-acetyl-alpha-D-muramoyl-L-alanyl-gamma-D-glutamyl-meso-2,6-diaminopimelate + ATP = UDP-N-acetyl-alpha-D-muramoyl-L-alanyl-gamma-D-glutamyl-meso-2,6-diaminopimeloyl-D-alanyl-D-alanine + ADP + phosphate + H(+) [RHEA:28374]
Member: phospho-N-acetylmuramoyl-pentapeptide-transferase (EC 2.7.8.13). Genes: mraY (HDEF_1786, C4K739)
  UDP-N-acetyl-alpha-D-muramoyl-L-alanyl-gamma-D-glutamyl-meso-2,6-diaminopimeloyl-D-alanyl-D-alanine + di-trans,octa-cis-undecaprenyl phosphate = di-trans,octa-cis-undecaprenyl diphospho-N-acetyl-alpha-D-muramoyl-L-alanyl-D-glutamyl-meso-2,6-diaminopimeloyl-D-alanyl-D-alanine + UMP [RHEA:28386]
Member: undecaprenyldiphospho-muramoylpentapeptide beta-N-acetylglucosaminyltransferase (EC 2.4.1.227). Genes: murG (HDEF_1783, C4K736)
  di-trans,octa-cis-undecaprenyl diphospho-N-acetyl-alpha-D-muramoyl-L-alanyl-D-glutamyl-meso-2,6-diaminopimeloyl-D-alanyl-D-alanine + UDP-N-acetyl-alpha-D-glucosamine = di-trans,octa-cis-undecaprenyl diphospho-[N-acetyl-alpha-D-glucosaminyl-(1->4)]-N-acetyl-alpha-D-muramoyl-L-alanyl-D-glutamyl-meso-2,6-diaminopimeloyl-D-alanyl-D-alanine + UDP + H(+) [RHEA:31227]
Other members. Genes: mviN (HDEF_0640, C4K488), mrdA (HDEF_0672, C4K4B7), dacA (HDEF_0674, C4K4B9), ftsI (HDEF_1789, C4K742), HDEF_1835 (C4K787)
